MapMan bin: RNA biosynthesis > RNA polymerase II-dependent transcription > transcription co-activation > MEDIATOR complex > head module > component MED11
Species: Spirodela polyrhiza
Database: MapMan bin assignment (MapMan store resource 545)
Identifier: 15.3.4.4.1.3
Parent bin: RNA biosynthesis > RNA polymerase II-dependent transcription > transcription co-activation > MEDIATOR complex > head module

Genes assigned to this bin (1):
- spipo12g0002600
